5-phospho-alpha-D-ribose 1-diphosphate biosynthesis in Microbacterium ginsengiterrae

Class: Metabolic intermediate biosynthesis. Proteins placed by automatic annotation (unreviewed entries).

Sub-pathway: 5-phospho-alpha-D-ribose 1-diphosphate from D-ribose 5-phosphate (route I)
Step 1 of 1: ribose-phosphate diphosphokinase (EC 2.7.6.1). Genes: prs (HD600_000345, A0A7W9CA29)
  D-ribose 5-phosphate + ATP = 5-phospho-alpha-D-ribose 1-diphosphate + AMP + H(+) [RHEA:15609]
